Acetyl-CoA biosynthesis in Pseudodesulfovibrio piezophilus C1TLV30

Class: Metabolic intermediate biosynthesis. Proteins placed by automatic annotation (unreviewed entries).

Sub-pathway: acetyl-CoA from acetate
Step 1 of 2: acetate kinase (EC 2.7.2.1). Genes: ackA (BN4_10593, M1WLG6), ackA (BN4_20327, M1WSV2)
  acetate + ATP = acetyl phosphate + ADP [RHEA:11352]
Step 2 of 2: phosphate acetyltransferase (EC 2.3.1.8). Genes: pta (BN4_20326, M1WYK3)
  acetyl-CoA + phosphate = acetyl phosphate + CoA [RHEA:19521]
